Clusters of the STRING functional association network
Organism: [Clostridium] scindens ATCC 35704

Aromatic amino acid biosynthesis, and Pyridine nucleotide-disulphide oxidoreductase: EDS08737.1, gltC_5, aroK, yqeG, pheA, aroD, aroE, aroC, aroK-2, aroF, aroB, aroA
Aromatic amino acid biosynthesis: aroK, aroK-2, aroF, aroB, aroA
Mixed, incl. HI0933-like protein, and Xylose isomerase-like TIM barrel: ydiM, EDS08382.1, iolI, EDS08384.1, gltC_4
Cysteine and methionine metabolism: cysK, mgl_1, mgl_2, metK, PatB, cysE, metA, luxS, EDS07585.1, dcm-2, cysK-2, mtnN, EDS05411.1, hpaIIM
Cysteine biosynthetic process, and Rhodanese Homology Domain: cysK, PatB, cysE, EDS07585.1, cysK-2, EDS05411.1
C-5 cytosine methyltransferase, and Amino acid salvage: metK, luxS, dcm-2, mtnN, hpaIIM
Mixed, incl. Histidine biosynthetic process, and Ribosome biogenesis: pepD, LytH_2, RsmF, RsuA, yniC, EDS08151.1, isfD, rluC, recU, hisZ, hisG, hisD, hisB, hisE, EDS08161.1, gltP, EDS08164.1, EDS08165.1, EDS08166.1, YbaK, guaB_2, EDS08170.1, YicL_2, EDS08173.1, cgtA, EDS08176.1, nadD, rny_1, rsfS, cobD_3, CobD_1, hisA, hisH, hisF
Histidine biosynthetic process, and rRNA pseudouridine synthesis: pepD, LytH_2, RsmF, RsuA, yniC, EDS08151.1, isfD, rluC, recU, hisZ, hisG, hisD, hisB, hisE, cobD_3, CobD_1, hisA, hisH, hisF
Histidine biosynthetic process: hisZ, hisG, hisD, hisB, hisE, cobD_3, CobD_1, hisA, hisH, hisF
Histidine biosynthesis: hisD, hisB, hisE, hisH, hisF
Structural constituent of ribosome: efp, rpsT, rpsO, rpsU, rplU, rpmA, rpmF, gltX, tuf, fusA, rpsG, rpsL, rplL, rplJ, rplA, rplK, rpmG, infC, rpmI, rplT, rpsP, rplS, rplM, rpsI, rpmE, rplQ, rpsD, rpsK, rpsM, rpmJ, infA, EDS06588.1, rplO, rpmD, rpsE, rplR, rplF, rpsH, rpsN, rplE, rplX, rplN, rpsQ, rpmC, rplP, rpsC, rplV, rpsS, rplB, rplW, rplD, rplC, rpsJ, rpsB, tsf, rplI, rpsR, rpsF
Mixed, incl. 16S rRNA methyltransferase RsmB/F, and Pseudouridine synthase, RsuA/RluB/E/F: RsmF, RsuA, yniC, EDS08151.1, isfD
Structural constituent of ribosome: efp, rpsT, rpsO, rpsU, rplU, rpmA, rpmF, gltX, rpsG, rpsL, rplL, rplJ, rplA, rplK, rpmG, rpsP, rplS, rplM, rpsI, rpmE, rplQ, rpsD, rpsK, rpsM, rpmJ, infA, EDS06588.1, rplO, rpmD, rpsE, rplR, rplF, rpsH, rpsN, rplE, rplX, rplN, rpsQ, rpmC, rplP, rpsC, rplV, rpsS, rplB, rplW, rplD, rplC, rpsJ, rpsB, rplI, rpsR, rpsF
Mixed, incl. Ribosome assembly, and NAD biosynthetic process: EDS08161.1, gltP, EDS08164.1, EDS08165.1, EDS08166.1, YbaK, guaB_2, EDS08170.1, YicL_2, EDS08173.1, cgtA, EDS08176.1, nadD, rny_1, rsfS
Mixed, incl. Uncharacterized protein conserved in bacteria (DUF2344), and Sodium:dicarboxylate symporter: EDS08161.1, gltP, EDS08164.1, EDS08165.1, EDS08166.1, YbaK
Ribosome assembly, and NAD biosynthetic process: cgtA, EDS08176.1, nadD, rny_1, rsfS
Mixed, incl. Novobiocin biosynthesis, and Peptidyl-glutamine methylation: EDS07743.1, cobQ_2, MurE_3, EDS07081.1, hisC, aspC, EDS07084.1, prfA, prmC, EDS07087.1, EDS07090.1, EDS07092.1, EDS07093.1, ChrA1_3, chrA1_2, tyrA
rRNA-binding: rpsO, rpsG, rpsL, rpsD, rpsK, rpsM, infA, rplO, rpmD, rpsE, rplR, rplF, rpsH, rpsN, rplE, rplX, rplN, rpsQ, rpmC, rplP, rpsC, rplV, rpsS, rplB, rplW, rplD, rplC, rpsJ, rpsB
Novobiocin biosynthesis, and Peptidyl-glutamine methylation: EDS07081.1, hisC, aspC, prfA, prmC, EDS07087.1, tyrA
rRNA binding: rplO, rpmD, rplR, rplF, rpsH, rplE, rplX, rplN, rpmC, rplP, rplV, rpsS, rplB, rplW, rplC
Chromate transport, and ELP3/YhcC: EDS07090.1, EDS07092.1, EDS07093.1, ChrA1_3, chrA1_2
Mixed, incl. Adenylyltransferase activity, and Amino acid permease: ribF, EDS08139.1, proX_4, EDS08141.1, rsmD, coaD, EDS08144.1, der, cmk, ribF_1, yhdG_1, EDS07153.1
Mixed, incl. Large ribosomal subunit, and Nucleotide-binding alpha-beta plait domain superfamily: rplO, rpmD, rplR, rplP, rplV, rplW, rplC
Mixed, incl. Coenzyme A biosynthesis, and Prolyl-tRNA editing protein ProX/PRXD1: proX_4, EDS08141.1, rsmD, coaD, EDS08144.1
Mixed, incl. FAD synthetase, and Amino acid permease: ribF, der, cmk, ribF_1, yhdG_1, EDS07153.1
Mostly uncharacterized, incl. Alanine metabolic process, and rRNA processing: EDS08272.1, EDS08273.1, EDS08274.1, EDS08275.1, EDS08276.1, murJ, ybeY, EDS08279.1, EDS08282.1, EDS08283.1, YkfA, EDS08285.1, rlmH, EDS08287.1, ZupT, EDS08297.1, CorC_3, ndoA_2, alr, rex, YbiT_2, FchA, ald
Mixed, incl. rRNA processing, and One-carbon metabolic process: EDS08272.1, EDS08273.1, EDS08274.1, EDS08275.1, EDS08276.1, murJ, ybeY, EDS08279.1, EDS08282.1, EDS08283.1, YkfA, EDS08285.1, rlmH, EDS08287.1, ZupT, FchA
Mixed, incl. AAA domain, and Polysaccharide biosynthesis protein: EDS08272.1, EDS08273.1, EDS08275.1, EDS08276.1, murJ, ybeY, EDS08279.1, EDS08282.1
Mixed, incl. Endonuclease/exonuclease/phosphatase superfamily, and Alpha/beta knot methyltransferases: EDS08283.1, YkfA, EDS08285.1, rlmH, EDS08287.1, ZupT
Mixed, incl. ABC transporter Uup, C-terminal, and mRNA interferase PemK-like: EDS08297.1, CorC_3, ndoA_2, rex, YbiT_2
Mostly uncharacterized, incl. TatD related DNase, and Cold-shock (CSD) domain: RluD_1, queE_1, EDS08836.1, PdxY_1, Csp_1, EDS05892.1, EDS05893.1, EDS05894.1, EDS05895.1, EDS05896.1, ycfH, EDS05900.1, ksgA, EDS05903.1, EDS05904.1
Mixed, incl. Alpha/beta hydrolase fold, and rRNA (adenine) methyltransferase activity: EDS05896.1, EDS05900.1, ksgA, EDS05903.1, EDS05904.1
Mixed, incl. TatD related DNase, and Vitamin B6 metabolic process: RluD_1, queE_1, EDS08836.1, PdxY_1, ycfH
Mixed, incl. tRNA threonylcarbamoyladenosine modification, and Ammonia-lyase activity: EDS07667.1, rny_2, tsaD, rnz, EDS06525.1, rimI, yeaZ, tsaE, EDS06530.1, GloA, dctA, sdaAA, sdaAB, EDS06709.1, EDS06277.1, EDS06314.1, speA, EDS06321.1, yfiC, rsmI, dsdA, AnsA, EDS05800.1, EDS05801.1, rumA-2, yhaM
Mixed, incl. tRNA threonylcarbamoyladenosine modification, and Ammonia-lyase activity: EDS07667.1, tsaD, rnz, EDS06525.1, rimI, yeaZ, tsaE, EDS06530.1, GloA, dctA, sdaAA, sdaAB, EDS06709.1, dsdA
Ammonia-lyase activity, and Glyoxalase/Bleomycin resistance protein/Dihydroxybiphenyl dioxygenase: EDS07667.1, GloA, sdaAA, sdaAB, dsdA
tRNA threonylcarbamoyladenosine modification, and Protein acylation: tsaD, rimI, yeaZ, tsaE, EDS06530.1
Mixed, incl. HDIG domain, and GIY-YIG endonuclease: rny_2, EDS06277.1, EDS06314.1, speA, EDS06321.1, yfiC, rsmI, AnsA, EDS05800.1, EDS05801.1, rumA-2, yhaM
Mixed, incl. GIY-YIG endonuclease, and K Homology domain, type 1: rny_2, EDS06277.1, speA, EDS06321.1, yfiC, rsmI
Mixed, incl. Cyanoamino acid metabolism, and Nucleotidyltransferase domain: AnsA, EDS05800.1, EDS05801.1, rumA-2, yhaM
